Endocytosis - Leptidea sinapis (Wood White)
KEGG pathway lsin04144
Organism: Leptidea sinapis (Wood White) (Eukaryotes > Animals > Insects > Lepidoptera)
Projected from a reference pathway through KEGG orthologs, so not all of it need apply to this organism.
Class: Cellular Processes > Transport and catabolism

[Interactions and regulation (reference wiring, genes placed by orthology)]
babo phosphorylates Smox.
The complex of EndoA + Cbl binds Egfr group (Egfr, torso, InR, 126966803 [IGF1R]).
The complex of lqf + Eps-15 binds Egfr group.
Cbl group (Cbl, Nedd4, elgi, Smurf, Su(dx), 126976964 [TRAF6]) ubiquitinates Egfr group.
Vps45 binds Rbsn-5.
Rbsn-5 binds Past1.
Past1 binds Rip11.
Rip11 binds Rab11.
Vps60 binds Vps4.
Vps4 binds Vta1.
126973384 [CHMP7] binds shrb.
shrb binds ALiX.
Chmp1 binds the complex of Vps4 + Vta1 and Vps2/CHMP2B.
Hrs binds Stam.
Mvb12 binds ALiX.

[Genes]
Arf51F (126977313): ADP-ribosylation factor 6 isoform X1 [K07941]
PIP5K59B (126971349): uncharacterized protein LOC126971349 isoform X1 [K00889; EC 2.7.1.68]
Pld (126976997): phospholipase D2 isoform X1 [K01115; EC 3.1.4.4]
shi (126965659): dynamin [K01528; EC 3.6.5.5]
Chc (126974162): clathrin heavy chain [K04646]
AP-2alpha (126976492): AP-2 complex subunit alpha [K11824]
AP-2mu (126972812): AP-2 complex subunit mu [K11826]
AP-2sigma (126965129): AP-2 complex subunit sigma [K11827]
babo (126978849): TGF-beta receptor type-1 [K04674; EC 2.7.11.30]
Smox (126968324): mothers against decapentaplegic homolog 3 [K23605]
Egfr (126978837): epidermal growth factor receptor isoform X1 [K04361; EC 2.7.10.1]
torso (126977926): tyrosine-protein kinase receptor torso-like [K05093; EC 2.7.10.1]
InR (126966639): insulin-like receptor [K05087; EC 2.7.10.1]
126966803: insulin-like peptide receptor [K05087; EC 2.7.10.1]
Cbl (126975675): E3 ubiquitin-protein ligase CBL-B-B isoform X1 [K04707; EC 2.3.2.27]
EndoA (126973083): endophilin-A isoform X1 [K11247]
Amph (126975725): myc box-dependent-interacting protein 1 isoform X1 [K12562]
lqf (126969629): epsin-2 isoform X1 [K12471]
Eps-15 (126967689): epidermal growth factor receptor substrate 15-like 1 isoform X1 [K12472]
Nedd4 (126972055): E3 ubiquitin-protein ligase Nedd-4 isoform X1 [K10591; EC 2.3.2.26]
126976964: TNF receptor-associated factor 6-A-like isoform X1 [K03175; EC 2.3.2.27]
elgi (126967735): E3 ubiquitin-protein ligase NRDP1 isoform X1 [K11981; EC 2.3.2.27]
Smurf (126979209): E3 ubiquitin-protein ligase SMURF1 [K04678; EC 2.3.2.26]
Su(dx) (126972764): E3 ubiquitin-protein ligase Su(dx) [K05633; EC 2.3.2.26]
126966016: low density lipoprotein receptor adapter protein 1-A-like [K12474]
Dab (126972002): protein disabled isoform X1 [K12475]
Gprk1 (126977889): G protein-coupled receptor kinase 1 isoform X1 [K00910; EC 2.7.11.15]
Gprk2 (126972383): G protein-coupled receptor kinase 2 [K08291; EC 2.7.11.16]
126964651: arrestin homolog [K04439]
krz (126968644): beta-arrestin-1 [K04439]
126979490: actin nucleation-promoting factor WASL-like [K23612]
Arp2 (126976180): actin-related protein 2 isoform X1 [K17260]
Arp3 (126971945): actin-related protein 3 [K18584]
Arpc1 (126976616): actin-related protein 2/3 complex subunit 1A-B [K05757]
Arpc2 (126973900): probable actin-related protein 2/3 complex subunit 2 [K05758]
Arpc3A (126967409): actin-related protein 2/3 complex subunit 3 [K05756]
Arpc4 (126967798): actin-related protein 2/3 complex subunit 4 [K05755]
Arpc5 (126972880): actin-related protein 2/3 complex subunit 5-C [K05754]
126968880: heat shock protein 68-like [K03283]
126972721: major heat shock 70 kDa protein Ba-like [K03283]
126975187: heat shock protein 68-like [K03283]
126976127: heat shock protein 68-like [K03283]
Hsc70-4 (126976686): heat shock 70 kDa protein cognate 4 [K03283]
126977036: heat shock protein 68-like isoform X1 [K03283]
SWIP (126971557): WASH complex subunit 4 [K18465]
Strump (126964964): WASH complex subunit 5 [K18464]
126969484: WASH complex subunit 1-like [K18461]
CCDC53 (126968115): WASH complex subunit 3 [K18463]
cpa (126972101): F-actin-capping protein subunit alpha [K10364]
cpb (126967729): F-actin-capping protein subunit beta [K10365]
Vps29 (126967390): vacuolar protein sorting-associated protein 29 [K18467]
Vps26 (126976113): vacuolar protein sorting-associated protein 26B-like [K18466]
Vps35 (126969887): vacuolar protein sorting-associated protein 35 [K18468]
Snx3 (126975106): sorting nexin-12 [K17918]
Usp8 (126975440): ubiquitin carboxyl-terminal hydrolase 8 isoform X1 [K11839; EC 3.4.19.12]
126968839: STAM-binding protein-like A [K11866; EC 3.4.19.12]
Rab7 (126965744): ras-related protein Rab-7a [K07897; EC 3.6.5.2]
Hrs (126979205): hepatocyte growth factor-regulated tyrosine kinase substrate isoform X1 [K12182]
Stam (126969251): signal transducing adapter molecule 1 [K04705]
TSG101 (126977974): tumor susceptibility gene 101 protein [K12183]
Mvb12 (126964705): uncharacterized protein LOC126964705 [K12186]
Vps28 (126970053): vacuolar protein sorting-associated protein 28 homolog [K12184]
126965260: vacuolar protein sorting-associated protein 37A-like [K12185]
Vps37B (126974001): vacuolar protein sorting-associated protein 37B [K12185]
lsn (126970874): vacuolar-sorting protein SNF8 [K12188]
Vps36 (126970649): vacuolar protein-sorting-associated protein 36 [K12190]
Vps25 (126976285): vacuolar protein-sorting-associated protein 25 [K12189]
Vps20 (126978642): charged multivesicular body protein 6-A [K12195]
shrb (126973019): charged multivesicular body protein 4c [K12194]
Vps24 (126979825): charged multivesicular body protein 3 [K12193]
Vps2 (126978224): charged multivesicular body protein 2a [K12191]
CHMP2B (126966274): charged multivesicular body protein 2b [K12192]
126973384: charged multivesicular body protein 7 isoform X1 [K15053]
Vps4 (126965635): vacuolar protein sorting-associated protein 4 [K12196]
Vta1 (126970671): vacuolar protein sorting-associated protein VTA1 homolog [K12199]
Chmp1 (126973023): charged multivesicular body protein 1b [K12197]
Vps60 (126969030): charged multivesicular body protein 5 [K12198]
Ist1 (126977065): IST1 homolog isoform X1 [K19476]
ALiX (126974366): programmed cell death 6-interacting protein [K12200]
126976827: maspardin-like [K19367]
Snx1 (126977840): sorting nexin-2 [K17917]
Snx6 (126974723): sorting nexin-32 isoform X1 [K17920]
Src64B (126968756): tyrosine-protein kinase Src64B isoform X1 [K05704; EC 2.7.10.2]
Rho1 (126972041): ras-like GTP-binding protein Rho1 isoform X1 [K04513]
Rab5 (126979818): ras-related protein Rab-5C-like isoform X1 [K07888]
Rbpn-5 (126979524): rab GTPase-binding effector protein 1 isoform X1 [K12480]
Rbsn-5 (126974950): rabenosyn-5 isoform X1 [K12481]
126966843: RUN and FYVE domain-containing protein 2 isoform X1 [K12482]
Past1 (126977068): EH domain-containing protein 3 [K12483]
Vps45 (126969840): vacuolar protein sorting-associated protein 45 [K12479]
126968226: sorting nexin-4-like [K17919]
Rab10 (126976542): ras-related protein Rab-10 [K07903]
Rab8 (126964879): ras-related protein Rab-8A [K07901]
Rab35 (126967795): ras-related protein Rab-35 [K07876]
Rab11 (126976025): ras-related protein Rab-11A [K07904]
Rip11 (126969390): rab11 family-interacting protein 2 [K12484]
Khc (126970594): kinesin heavy chain [K10396; EC 5.6.1.3]
nuf (126972461): rab11 family-interacting protein 4A isoform X1 [K12485]
baz (126976464): partitioning defective 3 homolog isoform X1 [K04237]
par-6 (126967661): partitioning defective 6 homolog beta [K06093]
aPKC (126967697): atypical protein kinase C isoform X1 [K06069; EC 2.7.11.13]
Cdc42 (126978766): cdc42 homolog [K04393]
126970012: stromal membrane-associated protein 1-like [K12486]
Git (126964500): ARF GTPase-activating protein Git isoform X1 [K12487]
Asap (126969530): arfGAP with SH3 domain, ANK repeat and PH domain-containing protein isoform X1 [K12488]
CenB1A (126966223): arf-GAP with coiled-coil, ANK repeat and PH domain-containing protein 2 [K12489]
CenG1A (126964970): centaurin-gamma-1A isoform X1 [K12491]
ArfGAP1 (126978366): ADP-ribosylation factor GTPase-activating protein 1 isoform X1 [K12492]
ArfGAP3 (126978128): ADP-ribosylation factor GTPase-activating protein 2 isoform X1 [K12493]
Efa6 (126968544): PH and SEC7 domain-containing protein isoform X1 [K12494]
siz (126979698): IQ motif and SEC7 domain-containing protein 1 [K12495]
step (126979230): cytohesin-1 isoform X1 [K18441]
Sec71 (126976574): brefeldin A-inhibited guanine nucleotide-exchange protein 1 [K18442]
garz (126965223): Golgi-specific brefeldin A-resistance guanine nucleotide exchange factor 1 isoform X1 [K18443]
Arf79F (126976515): ADP-ribosylation factor 1 [K07937]
Arf102F (126977536): ADP-ribosylation factor 2 [K07939]
